Glycolysis in Alysiella crassa

Class: Carbohydrate degradation. Proteins placed by automatic annotation (unreviewed entries).

Sub-pathway: D-glyceraldehyde 3-phosphate and glycerone phosphate from D-glucose
Step 2 of 4: glucose-6-phosphate isomerase (EC 5.3.1.9). Genes: pgi (NCTC10283_00812, A0A376BM56)
  alpha-D-glucose 6-phosphate = beta-D-fructose 6-phosphate [RHEA:11816]
Step 4 of 4: fructose-bisphosphate aldolase (EC 4.1.2.13). Genes: fda (NCTC10283_01277, A0A376BMX8)
  beta-D-fructose 1,6-bisphosphate = D-glyceraldehyde 3-phosphate + dihydroxyacetone phosphate [RHEA:14729]

Sub-pathway: D-glyceraldehyde 3-phosphate from glycerone phosphate
Step 1 of 1: triose-phosphate isomerase (EC 5.3.1.1). Genes: tpiA (NCTC10283_00113, A0A376BK10)
  D-glyceraldehyde 3-phosphate = dihydroxyacetone phosphate [RHEA:18585]

Sub-pathway: pyruvate from D-glyceraldehyde 3-phosphate
Step 2 of 5: phosphoglycerate kinase (EC 2.7.2.3). Genes: pgk (NCTC10283_00042, A0A376BJU4)
  (2R)-3-phosphoglycerate + ATP = (2R)-3-phospho-glyceroyl phosphate + ADP [RHEA:14801]
Step 3 of 5: phosphoglycerate mutase (2,3-diphosphoglycerate-dependent) (EC 5.4.2.11); phosphoglycerate mutase (2,3-diphosphoglycerate-independent) (EC 5.4.2.12). Genes: gpmA (NCTC10283_00443, A0A376BKZ8)
  (2R)-2-phosphoglycerate = (2R)-3-phosphoglycerate [RHEA:15901]
Step 4 of 5: phosphopyruvate hydratase (EC 4.2.1.11). Genes: eno (NCTC10283_02083, A0A376BUP3)
  (2R)-2-phosphoglycerate = phosphoenolpyruvate + H2O [RHEA:10164]
Step 5 of 5: pyruvate kinase (EC 2.7.1.40). Genes: pykA (NCTC10283_02710, A0A376BXU1)
  pyruvate + ATP = phosphoenolpyruvate + ADP + H(+) [RHEA:18157]
